CMP-3-deoxy-D-manno-octulosonate biosynthesis in Dickeya dadantii 3937

Class: Nucleotide-sugar biosynthesis. Proteins placed by automatic annotation (unreviewed entries).

Sub-pathway: CMP-3-deoxy-D-manno-octulosonate from 3-deoxy-D-manno-octulosonate and CTP
Step 1 of 1: 3-deoxy-manno-octulosonate cytidylyltransferase (EC 2.7.7.38). Genes: kdsB (Dda3937_03202, E0SAR8)
  3-deoxy-alpha-D-manno-oct-2-ulosonate + CTP = CMP-3-deoxy-beta-D-manno-octulosonate + diphosphate [RHEA:23448]
